# Cell wall organisation > cellulose > cellulose modification > class-B endo-1,4-beta-glucanase

Organism: Durio zibethinus
Source: MapMan bin assignment (PLAZA 5.0)

Genes assigned to this bin (6):
- Duzib268G0966
- Duzib177G1206
- Duzib138G1763
- Duzib133G1247
- Duzib268G0353
- Duzib251G0362

Identifier: 21.1.3.1
Parent bin: Cell wall organisation > cellulose > cellulose modification
